Organism: Helianthus annuus
Source: MapMan bin assignment (PLAZA 5.0)

Genes assigned to this bin (2):
- HanXRQChr09g0260531
- HanXRQChr11g0326071

MapMan bin: Nucleotide metabolism > deoxynucleotides > salvage pathway > multisubstrate deoxyribonucleoside kinase (TK2)
Identifier: 6.3.2.2
Parent bin: Nucleotide metabolism > deoxynucleotides > salvage pathway
